Organism: Homo sapiens

Components:
- PDIA5 (Protein disulfide-isomerase A5, UniProt Q14554)
- MYDGF (Myeloid-derived growth factor, UniProt Q969H8)
- CNPY2 (Protein canopy homolog 2, UniProt Q9Y2B0)

hu.MAP: huMAP3_12163.1
Evidence: machine learning method evidence used in automatic assertion (ECO:0008004)

Complex: Predicted complex CNPY2-MYDGF-PDIA5
Complex Portal accession: CPX-12043